Organism: Oryza sativa ssp. indica
Source: MapMan bin assignment (PLAZA 5.0)

Genes assigned to this bin (5):
OsR498G0102040800.01, OsR498G0101290900.01, OsR498G0100500300.01, OsR498G0101566200.01, OsR498G0511421500.01

MapMan bin: Cytoskeleton organisation > microfilament network > actin polymerisation > SCAR/WAVE ARP2/3-activating complex > component ABIL
Identifier: 20.2.2.2.5
Parent bin: Cytoskeleton organisation > microfilament network > actin polymerisation > SCAR/WAVE ARP2/3-activating complex
